Organism: Desulfitobacterium hafniense DCB-2. Proteins placed by automatic annotation (unreviewed entries).

Sub-pathway: selenocysteinyl-tRNA(Sec) from L-seryl-tRNA(Sec) (bacterial route)
Step 1 of 1: L-seryl-tRNA(Sec) selenium transferase (EC 2.9.1.1). Genes: selA (Dhaf_4267, B8FUK2)
  L-seryl-tRNA(Sec) + selenophosphate + H(+) = L-selenocysteinyl-tRNA(Sec) + phosphate [RHEA:22728]

Pathway: selenocysteinyl-tRNA(Sec) biosynthesis (aminoacyl-trna biosynthesis) in Desulfitobacterium hafniense DCB-2.
